CO2 fixation into oxaloacetate (anaplerotic)

Organism: Chlamydomonas reinhardtii
Source: ChlamyCyc 9.0 (computationally predicted pathway/genome database)

Identifier: PWYQT-4429
Synonyms: CO2 fixation into oxaloacetic acid (anaplerotic)
Pathway class: CO2 Fixation
Evidence: experimental
References: PMID 12913167

Summary:
Summary from MetaCyc:

This anaplerotic pathway replenishes the intermediates of the TCA cycle.

EC 4.1.1.31 (PEPC), is an enzyme often associated with photosynthesis in C4 plants such as Zea mays (see C4 photosynthetic carbon assimilation cycle, NADP-ME type). However, in C3 plants, such as Arabidopsis thaliana, this enzyme plays a role in several processes such as replenishing depleted TCA cycle compounds that have been used for nitrogen assimilation or other tasks [PMID 17894783, 20202167].

The enzyme, which is the major anaplerotic source for the replenishement of TCA cycle intermediates, achieves this function by enabling the fixation of CO2 into oxaloacetate. Since the enzyme accepts only hydrogencarbonate molecules, CO2 needs to be converted to hydrogencarbonate by the enzyme carbonic anhydrase [PMID 10515911].

The pathway also plays an important part in some autotrophic bacteria and archaea such as the thermophilic methanogenic archaebacterium Methanothermobacter thermautotrophicus. The organism is an autotrophic anaerobe that can grow on a gas mixture of CO2 and H2 as its carbon and energy sources, respectively. It possesses two oxaloacetate-synthesizing enzymes, pyruvate carboxylase and phosphoenolpyruvate carboxylase [PMID 9478969].

Reaction steps:
1. CO2 + H2O <=> hydrogencarbonate + H+ (EC 4.2.1.1; RXN0-5224)
   enzyme: carbonic anhydrase, encoded by Cre12.g485050; evidence: computational
   enzyme: carbonic anhydrase, encoded by Cre12.g485050; evidence: experimental, PMID 15122009
2. phosphoenolpyruvate + hydrogencarbonate => phosphate + oxaloacetate (EC 4.1.1.31; PEPCARBOX-RXN)
   enzyme: phosphoenolpyruvate carboxylase, encoded by Cre03.g171950, Cre16.g673852, Cre11.g476325; evidence: computational

Genes (4): Cre12.g485050, Cre03.g171950, Cre16.g673852, Cre11.g476325
